# Phocaeicola vulgatus FDAARGOS_1099

Carbohydrate-active enzymes of this genome, by CAZy family (locus or protein name [GenBank protein]).
Taxonomy ID: 821
Lineage: cellular organisms; Bacteria; Pseudomonadati; FCB group; Bacteroidota/Chlorobiota group; Bacteroidota; Bacteroidia; Bacteroidales; Bacteroidaceae; Phocaeicola
Glycoside Hydrolases (GH) in 174 proteins; GlycosylTransferases (GT) in 85 proteins; Polysaccharide Lyases (PL) in 9 proteins; Carbohydrate Esterases (CE) in 19 proteins; Carbohydrate-Binding Modules (CBM) in 20 proteins

GH2 (20): I6I56_19945 [QQY44784.1]; I6I56_18160 [QQY44777.1]; I6I56_10955 [QQY44527.1]; I6I56_04965 [QQY43476.1]; I6I56_01425 [QQY42844.1]; I6I56_03750 [QQY43264.1]; I6I56_18030 [QQY41701.1]; I6I56_22100 [QQY42421.1]; I6I56_00760 [QQY42732.1]; I6I56_18035 [QQY41702.1]; I6I56_18295 [QQY41744.1]; I6I56_02020 [QQY42953.1]; I6I56_05730 [QQY43614.1]; I6I56_02770 [QQY43083.1]; I6I56_04960 [QQY43475.1]; I6I56_03725 [QQY43259.1]; I6I56_01415 [QQY42842.1]; I6I56_02675 [QQY43067.1]; I6I56_00430 [QQY42669.1]; I6I56_15530 [QQY41243.1]
GH3 (2): I6I56_02885 [QQY43102.1]; I6I56_20795 [QQY42186.1]
GH10 (1): I6I56_03295 [QQY43179.1]
GH13 (3): I6I56_08630 [QQY44132.1]; I6I56_22205 [QQY42441.1]; I6I56_12230 [QQY40624.1]
GH15 (1): I6I56_08310 [QQY44075.1]
GH16 (2): I6I56_03280 [QQY43176.1]; I6I56_14360 [QQY41025.1]
GH18 (1): I6I56_21435 [QQY42304.1]
GH20 (10): I6I56_08135 [QQY44046.1]; I6I56_03730 [QQY43260.1]; I6I56_15625 [QQY41260.1]; I6I56_03740 [QQY43262.1]; I6I56_01420 [QQY42843.1]; I6I56_00755 [QQY42731.1]; I6I56_03710 [QQY43256.1]; I6I56_02325 [QQY43011.1]; I6I56_03075 [QQY43136.1]; I6I56_21045 [QQY42233.1]
GH23 (2): I6I56_00440 [QQY44628.1]; I6I56_14685 [QQY41087.1]
GH23+CBM50 (1): I6I56_17050 [QQY41522.1]
GH24 (2): I6I56_06725 [QQY43790.1]; I6I56_13460 [QQY40856.1]
GH25 (1): I6I56_15135 [QQY41170.1]
GH28 (11): I6I56_02650 [QQY43062.1]; I6I56_18290 [QQY41743.1]; I6I56_02845 [QQY43094.1]; I6I56_18410 [QQY41765.1]; I6I56_18305 [QQY41746.1]; I6I56_05100 (fragment) [QQY43500.1]; I6I56_05180 [QQY43513.1]; I6I56_02665 [QQY43065.1]; I6I56_19480 [QQY41946.1]; I6I56_18150 [QQY41723.1]; I6I56_16665 [QQY41451.1]
GH29 (8): I6I56_02460 [QQY43029.1]; I6I56_00765 [QQY42733.1]; I6I56_14190 [QQY40992.1]; I6I56_12560 [QQY40682.1]; I6I56_02995 [QQY43120.1]; I6I56_18420 [QQY41767.1]; I6I56_21295 [QQY42280.1]; I6I56_20185 [QQY42076.1]
GH30 (3): I6I56_19520 [QQY41954.1]; I6I56_19515 [QQY41953.1]; I6I56_00515 [QQY42684.1]
GH31 (3): I6I56_05835 [QQY43632.1]; I6I56_18025 [QQY41700.1]; I6I56_00960 [QQY42771.1]
GH32 (1): I6I56_18630 [QQY41802.1]
GH35+CBM32 (1): I6I56_00940 [QQY42767.1]
GH36 (2): I6I56_18995 [QQY41861.1]; I6I56_20190 [QQY42077.1]
GH42 (1): I6I56_02685 [QQY43069.1]
GH43 (11): I6I56_15505 [QQY41238.1]; I6I56_18155 [QQY41724.1]; I6I56_20630 [QQY42156.1]; I6I56_20000 [QQY42040.1]; I6I56_03300 [QQY43180.1]; I6I56_00910 [QQY42761.1]; I6I56_00915 [QQY42762.1]; I6I56_15500 [QQY41237.1]; I6I56_15495 [QQY41236.1]; I6I56_19970 [QQY42035.1]; I6I56_18135 [QQY41720.1]
GH43+CBM6+CBM48+CEnc (1): I6I56_03345 [QQY44660.1]
GH43+CBM91 (3): I6I56_03350 [QQY43188.1]; I6I56_16675 [QQY41453.1]; I6I56_03305 [QQY43181.1]
GH43+CBM91+GH43 (1): I6I56_00905 [QQY42760.1]
GH43+GH43 (1): I6I56_00930 [QQY42765.1]
GH43+GH43+CBMnc (1): I6I56_02680 [QQY43068.1]
GH51 (3): I6I56_12570 [QQY44740.1]; I6I56_00935 [QQY42766.1]; I6I56_19965 [QQY42034.1]
GH57 (1): I6I56_05380 [QQY43553.1]
GH63 (2): I6I56_02015 [QQY42952.1]; I6I56_22095 [QQY42420.1]
GH67 (1): I6I56_03360 [QQY43190.1]
GH73 (1): I6I56_03955 [QQY43300.1]
GH73+CBM50+CBM50 (1): I6I56_14915 [QQY41126.1]
GH78 (3): I6I56_04730 [QQY43430.1]; I6I56_05175 [QQY43512.1]; I6I56_02705 [QQY43072.1]
GH78+GH33 (1): I6I56_04715 [QQY43427.1]
GH84 (1): I6I56_16235 [QQY41375.1]
GH88 (1): I6I56_18395 [QQY41763.1]
GH89 (1): I6I56_17345 [QQY41579.1]
GH92 (7): I6I56_00355 [QQY42654.1]; I6I56_00640 [QQY42709.1]; I6I56_00370 [QQY42657.1]; I6I56_19485 [QQY41947.1]; I6I56_00375 [QQY42658.1]; I6I56_19475 [QQY41945.1]; I6I56_03745 [QQY43263.1]
GH92+GH20 (1): I6I56_02320 [QQY43010.1]
GH95 (3): I6I56_21410 [QQY42300.1]; I6I56_06095 [QQY43680.1]; I6I56_04700 [QQY43425.1]
GH97 (4): I6I56_19980 [QQY44785.1]; I6I56_22200 [QQY42440.1]; I6I56_00395 [QQY42662.1]; I6I56_20625 [QQY42155.1]
GH105 (6): I6I56_02690 [QQY44654.1]; I6I56_18095 [QQY41712.1]; I6I56_21785 [QQY42361.1]; I6I56_04705 [QQY43426.1]; I6I56_02855 [QQY43096.1]; I6I56_17285 [QQY41567.1]
GH105+GH154 (1): I6I56_00870 [QQY44631.1]
GH106 (3): I6I56_02765 [QQY43082.1]; I6I56_04970 [QQY43477.1]; I6I56_02645 [QQY43061.1]
GH106+GH28 (1): I6I56_02695 [QQY43070.1]
GH109 (4): I6I56_00410 [QQY42665.1]; I6I56_02980 [QQY43118.1]; I6I56_16375 [QQY41402.1]; I6I56_01760 [QQY42903.1]
GH110 (2): I6I56_02985 [QQY44658.1]; I6I56_15155 (GlaB) [QQY41174.1]
GH115 (2): I6I56_02840 [QQY43093.1]; I6I56_03355 [QQY43189.1]
GH123 (1): I6I56_15680 [QQY41271.1]
GH127 (3): I6I56_20635 [QQY42157.1]; I6I56_20580 [QQY42147.1]; I6I56_04720 [QQY43428.1]
GH130 (2): I6I56_00535 [QQY42688.1]; I6I56_00405 [QQY42664.1]
GH133 (1): I6I56_05370 [QQY43551.1]
GH137+GH2+CBM57+CBM97 (1): I6I56_04930 [QQY43469.1]
GH138 (1): I6I56_04915 [QQY44681.1]
GH139 (1): I6I56_04980 [QQY43479.1]
GH140 (2): I6I56_04710 [QQY44680.1]; I6I56_18130 [QQY41719.1]
GH141 (2): I6I56_04725 [QQY43429.1]; I6I56_05840 [QQY43633.1]
GH143+GH142 (1): I6I56_05170 [QQY43511.1]
GH146 (2): I6I56_20565 [QQY42145.1]; I6I56_00965 [QQY42772.1]
GH165 (1): I6I56_16415 [QQY41410.1]
GH171 (1): I6I56_03665 [QQY43248.1]
GH175 (1): I6I56_01560 [QQY42867.1]
GH182 (1): I6I56_15490 [QQY41235.1]
GT1 (1): I6I56_06160 [QQY43690.1]
GT2 (27): I6I56_09340 [QQY44714.1]; I6I56_19785 [QQY44781.1]; I6I56_20345 [QQY44788.1]; I6I56_09325 [QQY44243.1]; I6I56_04775 [QQY43439.1]; I6I56_20335 [QQY42104.1]; I6I56_04660 [QQY43419.1]; I6I56_03435 [QQY43205.1]; I6I56_04480 [QQY43387.1]; I6I56_00800 [QQY42740.1]; I6I56_12145 [QQY40608.1]; I6I56_12110 [QQY40601.1]; I6I56_12175 [QQY40613.1]; I6I56_20285 [QQY42096.1]; I6I56_15285 (fragment) [QQY41198.1]; I6I56_05895 [QQY43643.1]; I6I56_12090 [QQY40598.1]; I6I56_15355 [QQY41211.1]; I6I56_12115 [QQY40602.1]; I6I56_14385 [QQY41030.1]; I6I56_04755 [QQY43435.1]; I6I56_12095 [QQY40599.1]; I6I56_12140 [QQY40607.1]; I6I56_05925 [QQY43649.1]; I6I56_12085 [QQY40597.1]; I6I56_12185 [QQY40615.1]; I6I56_20105 [QQY42060.1]
GT2+GT4 (1): I6I56_20330 [QQY42103.1]
GT3 (1): I6I56_09800 [QQY44325.1]
GT4 (24): I6I56_12165 [QQY44737.1]; I6I56_09320 [QQY44242.1]; I6I56_09295 [QQY44237.1]; I6I56_05965 [QQY43657.1]; I6I56_20300 [QQY42099.1]; I6I56_04790 [QQY43442.1]; I6I56_04765 [QQY43437.1]; I6I56_12155 [QQY40610.1]; I6I56_04810 [QQY43446.1]; I6I56_12420 [QQY40656.1]; I6I56_05930 [QQY43650.1]; I6I56_14745 [QQY41097.1]; I6I56_05915 [QQY43647.1]; I6I56_12135 [QQY40606.1]; I6I56_12150 [QQY40609.1]; I6I56_05375 [QQY43552.1]; I6I56_12410 [QQY40654.1]; I6I56_14695 [QQY41089.1]; I6I56_19780 [QQY42003.1]; I6I56_14725 [QQY41094.1]; I6I56_12180 [QQY40614.1]; I6I56_15230 [QQY41188.1]; I6I56_19775 [QQY42002.1]; I6I56_11870 [QQY40556.1]
GT5 (1): I6I56_05685 (fragment) [QQY43607.1]
GT11 (2): I6I56_09335 [QQY44245.1]; I6I56_07945 [QQY44012.1]
GT14 (2): I6I56_20295 [QQY42098.1]; I6I56_11880 (fragment) [QQY40558.1]
GT19 (1): I6I56_17025 (LpxB) [QQY41518.1]
GT26 (3): I6I56_09275 [QQY44233.1]; I6I56_11865 [QQY40555.1]; I6I56_14345 [QQY41023.1]
GT28 (1): I6I56_22300 (MurG) [QQY42457.1]
GT30 (1): I6I56_22875 [QQY42562.1]
GT32 (3): I6I56_12440 (fragment) [QQY40660.1]; I6I56_14405 (fragment) [QQY41034.1]; I6I56_12430 (fragment) [QQY40658.1]
GT35 (2): I6I56_09550 (GlgP) [QQY44282.1]; I6I56_09795 (GlgP) [QQY44324.1]
GT51 (2): I6I56_08760 (MtgA) [QQY44710.1]; I6I56_08715 [QQY44148.1]
GT111 (1): I6I56_12105 [QQY40600.1]
GT119 (2): I6I56_17945 [QQY41684.1]; I6I56_22305 [QQY42458.1]
GT122 (2): I6I56_12425 [QQY40657.1]; I6I56_05920 [QQY43648.1]
GTnc (7): I6I56_11530 [QQY44616.1]; I6I56_20290 [QQY42097.1]; I6I56_20260 [QQY42091.1]; I6I56_19770 [QQY42001.1]; I6I56_12120 [QQY40603.1]; I6I56_19750 [QQY41997.1]; I6I56_14730 [QQY41095.1]
PL1 (2): I6I56_05770 [QQY43622.1]; I6I56_05760 [QQY43620.1]
PL10 (1): I6I56_18010 [QQY41697.1]
PL10+CE8 (1): I6I56_20645 (PelA) [QQY42159.1]
PL11 (3): I6I56_02775 [QQY44656.1]; I6I56_02850 [QQY43095.1]; I6I56_02700 [QQY43071.1]
PL26 (1): I6I56_02785 [QQY43085.1]
PL42 (1): I6I56_00865 [QQY42753.1]
CE4 (2): I6I56_20075 [QQY42054.1]; I6I56_20705 [QQY42169.1]
CE7 (1): I6I56_21995 [QQY42402.1]
CE8 (1): I6I56_18090 [QQY41711.1]
CE9 (2): I6I56_03755 (NagA) [QQY44663.1]; I6I56_03220 (NagA) [QQY43165.1]
CE11 (1): I6I56_03015 [QQY43124.1]
CE12 (1): I6I56_02670 [QQY43066.1]
CE12+CE12 (1): I6I56_02780 [QQY43084.1]
CE12+CE8 (1): I6I56_18000 [QQY41695.1]
CE19 (1): I6I56_05185 [QQY43514.1]
CE20 (4): I6I56_10900 [QQY44522.1]; I6I56_03720 [QQY43258.1]; I6I56_04975 [QQY43478.1]; I6I56_03365 [QQY43191.1]
CEnc (1): I6I56_18060 [QQY44776.1]
CBM20+GH77 (1): I6I56_22240 [QQY42446.1]
CBM48+GH13 (1): I6I56_07180 (PulA) [QQY43875.1]
CBM50 (2): I6I56_08260 [QQY44066.1]; I6I56_01060 [QQY42788.1]
CBM50+CBM50+CBM50 (1): I6I56_07235 [QQY43886.1]
CBM93+GH33 (1): I6I56_03705 [QQY43255.1]
CBMnc (2): I6I56_12555 [QQY40681.1]; I6I56_03190 [QQY43159.1]